Organism: Mus musculus (translated from human by orthology)
Modification: phosphorylation
Evidence: text mining, prediction, high-throughput screens or automatic expansion of pathway diagrams; not curated as such by hand; the effect may be indirect

Proteins and sites reported downstream:
Mtor: Ser2448 [REACH, Sparser; PMID 25194338]
Prkca: Ser657 [REACH; PMID 21948261]

Upstream protein: Prf1
Protein name: Perforin-1